A KEGG organism pathway
Organism: Saprospira grandis (Prokaryotes > Bacteria > Bacteroidota > Saprospira)
Projected from a reference pathway through KEGG orthologs, so not all of it need apply to this organism.

Genes:
  SGRA_0480: hypothetical protein [K20276]
  SGRA_2624: gliding motility-related protein [K20276]
  SGRA_3166: fibronectin type III domain protein [K20276]
  fadD (SGRA_1703): putative long chain fatty-acid CoA ligase [K01897; EC 6.2.1.3]
  fadD (SGRA_2960): AMP-dependent synthetase and ligase [K01897; EC 6.2.1.3]
  SGRA_3095: riboflavin biosynthesis protein ribd [K11752; EC 3.5.4.26, 1.1.1.193]
  SGRA_1076: extracellular solute-binding protein [K02035]
  SGRA_2516: binding-protein-dependent transport systems inner membrane component [K02033]
  SGRA_0009: binding-protein-dependent transport systems inner membrane component [K02034]
  SGRA_2287: ABC transporter, ATP-binding protein [K02031]
  yidC (SGRA_2373): 60 kDa inner membrane insertion protein [K03217]
  SGRA_0502: serine protease, subtilase family protein [K14645; EC 3.4.21.-]
  SGRA_2059: bifunctional preprotein translocase subunit SecD/SecF [K12257]
  SGRA_2304: preprotein translocase, SecE subunit [K03073]
  SGRA_0825: preprotein translocase, SecG subunit [K03075]
  secY (SGRA_1825): preprotein translocase subunit SecY [K03076]
  yajC (SGRA_3616): preprotein translocase YajC subunit [K03210]
  secA (SGRA_1891): preprotein translocase, SecA subunit [K03070; EC 7.4.2.8]
  ftsY (SGRA_2404): signal recognition particle-docking protein FtsY [K03110]
  SGRA_1796: protein translocase subunit [K03071]
  ffh (SGRA_3313): signal recognition particle protein [K03106; EC 3.6.5.4]

Name of this pathway: Quorum sensing - Saprospira grandis
KEGG pathway sgn02024
Class: Cellular Processes > Cellular community - prokaryotes

Quorum sensing (QS) is a regulatory system that allows bacteria to share information about cell density and adjust gene expression accordingly. All QS bacteria produce and release chemical signal molecules called autoinducers (AIs) that increase in concentration as a function of cell density. The most commonly studied AIs belong to one of the following three categories: acylated homoserine lactones, also referred to as AI-1, used by Gram-negative bacteria; peptide signals, used by Gram-positive bacteria; and AI-2, used by both Gram-negative and Gram-positive bacteria. QS can be divided into at least 4 steps: production of AIs by the bacterial cell; release of AIs, either actively or passively, into the surrounding environment; recognition of AIs by specific receptors; and leading to changes in gene regulation once they exceed a threshold concentration. The processes controlled by QS include virulence, competence, conjugation, antibiotic production, motility, sporulation, and biofilm formation.
